DNA replication in Ectopseudomonas toyotomiensis

Class: Genetic information processing. Proteins placed by automatic annotation (unreviewed entries).

Member: ribonucleoside-diphosphate reductase (EC 1.17.4.1). Genes: SAMN05216177_11532 (A0A1I5YPD3), SAMN05216177_11533 (A0A1I5YPW9)
  a 2'-deoxyribonucleoside 5'-diphosphate + [thioredoxin]-disulfide + H2O = a ribonucleoside 5'-diphosphate + [thioredoxin]-dithiol [RHEA:23252]
